Organism: Marilutibacter aestuarii. Proteins placed by automatic annotation (unreviewed entries).

Member: UDP-glucose 4-epimerase (EC 5.1.3.2). Genes: galE (FKV25_12805, A0A507ZZ73)
  UDP-alpha-D-glucose = UDP-alpha-D-galactose [RHEA:22168]

Pathway: galactose metabolism (carbohydrate metabolism) in Marilutibacter aestuarii.
